ecModel_batch (Yeast-Species-GEMs, ec_Naumovozyma_castellii_GEM): Biosynthesis of antibiotics (part 1 of 2)
Organism: Naumovozyma castellii
382 reactions and 200 genes.

- (2S)-2-isopropyl-3-oxosuccinate + H+ => 4-methyl-2-oxopentanoate + CO2 in the cytoplasm. 2-oxo-4-methyl-3-carboxypentanoate decarboxylation (EC 2.6.1.42), encoded by BAT2.
- 4-methyl-2-oxopentanoate + H+ => 3-methylbutanal + CO2 in the cytoplasm. 4-methyl-2-oxopentanoate decarboxylase (EC 4.1.1.-), encoded by THI3.
- 3-methylbutanal + H+ + NADPH => isoamylol + NADP(+) in the cytoplasm. aldehyde dehydrogenase (isoamyl alcohol, NADP) (EC 1.1.1.2), encoded by NCAS0C03020 or ADH6.
- acetaldehyde + H2O + NADP(+) => acetate + 2 H+ + NADPH in the cytoplasm. aldehyde dehydrogenase (acetaldehyde, NADP) (EC 1.2.1.4), encoded by ALD6.
- acetate + ATP + CoA + 4.1708e-06 prot_G0VBT2 => acetyl-CoA + AMP + diphosphate in the cytoplasm. acetyl-CoA synthetase (No1), encoded by NCAS0B03240.
- 2 acetyl-CoA => acetoacetyl-CoA + CoA in the cytoplasm. acetyl-CoA C-acetyltransferase (EC 2.3.1.9), encoded by ERG10.
- acetoacetyl-CoA + CoA => 2 acetyl-CoA in the cytoplasm. acetyl-CoA C-acetyltransferase (reversible) (EC 2.3.1.9), encoded by ERG10.
- acetyl-CoA + L-homoserine => CoA + O-acetyl-L-homoserine in the cytoplasm. homoserine O-trans-acetylase (EC 2.3.1.31), encoded by MET2.
- L-cysteine + O-acetyl-L-homoserine => acetate + H+ + L-cystathionine in the cytoplasm. cystathionine gamma-synthase (EC 2.5.1.48), encoded by STR2.
- H2O + L-cystathionine => 2-oxobutanoate + ammonium + L-cysteine in the cytoplasm. cystathionine g-lyase (EC 4.4.1.1), encoded by CYS3.
- L-cysteine + O-succinyl-L-homoserine => H+ + L-cystathionine + succinate in the cytoplasm. O-succinylhomoserine lyase (L-cysteine) (EC 4.4.1.1), encoded by YLL058W or YML082W or CYS3.
- H+ + L-cystathionine + succinate => L-cysteine + O-succinyl-L-homoserine in the cytoplasm. O-succinylhomoserine lyase (L-cysteine) (reversible) (EC 4.4.1.1), encoded by YLL058W or YML082W or CYS3.
- methanethiol + O-acetyl-L-homoserine => acetate + H+ + L-methionine in the cytoplasm. O-acetylhomoserine (thiol)-lyase (EC 2.5.1.47, 2.5.1.49), encoded by MET17.
- hydrogen sulfide + O-acetyl-L-homoserine => acetate + H+ + L-homocysteine in the cytoplasm. O-acetylhomoserine (thiol)-lyase (EC 2.5.1.47, 2.5.1.49), encoded by MET17.
- L-homocysteine + L-serine + 1.292e-05 prot_G0VDJ0 => H2O + L-cystathionine in the cytoplasm. cystathionine beta-synthase (No1), encoded by CYS4.
- acetoacetyl-CoA + acetyl-CoA + H2O + 8.33334e-06 prot_G0VBZ8 => 3-hydroxy-3-methylglutaryl-CoA + CoA + H+ in the cytoplasm. hydroxymethylglutaryl CoA synthase (No1), encoded by ERG13.
- 3-hydroxy-3-methylglutaryl-CoA + 2 H+ + 2 NADPH + 1.15741e-05 prot_G0V6T0 => (R)-mevalonate + CoA + 2 NADP(+) in the cytoplasm. hydroxymethylglutaryl CoA reductase (No1), encoded by HMG1.
- (R)-mevalonate + ATP + 1.2684e-05 prot_G0VC91 => (R)-5-phosphomevalonic acid + ADP + H+ in the cytoplasm. mevalonate kinase (atp) (No1), encoded by ERG12.
- (R)-5-phosphomevalonic acid + ATP + 2.7233e-05 prot_G0VC81 => (R)-5-diphosphomevalonic acid + ADP in the cytoplasm. phosphomevalonate kinase (No1), encoded by ERG8.
- (R)-5-diphosphomevalonic acid + ATP + 5.6689e-05 prot_G0V6L3 => ADP + CO2 + isopentenyl diphosphate + phosphate in the cytoplasm. mevalonate pyrophoshate decarboxylase (No1), encoded by MVD1.
- isopentenyl diphosphate + prenyl diphosphate(3-) => diphosphate + geranyl diphosphate in the cytoplasm. dimethylallyltranstransferase (EC 2.5.1.1, 2.5.1.10), encoded by ERG20.
- geranyl diphosphate + isopentenyl diphosphate => farnesyl diphosphate + diphosphate in the cytoplasm. geranyltranstransferase (EC 2.5.1.1, 2.5.1.10), encoded by ERG20.
- farnesyl diphosphate + isopentenyl diphosphate => geranylgeranyl diphosphate + diphosphate in the cytoplasm. farnesyltranstransferase (EC 2.5.1.-, 2.5.1.1, 2.5.1.10, 2.5.1.29), encoded by BTS1.
- isopentenyl diphosphate => prenyl diphosphate(3-) in the cytoplasm. isopentenyl-diphosphate D-isomerase (EC 5.3.3.2), encoded by IDI1.
- prenyl diphosphate(3-) => isopentenyl diphosphate in the cytoplasm. isopentenyl-diphosphate D-isomerase (reversible) (EC 5.3.3.2), encoded by IDI1.
- (R)-mevalonate + CTP + 1.2684e-05 prot_G0VC91 => (R)-5-phosphomevalonic acid + CDP + H+ in the cytoplasm. mevalonate kinase (ctp) (No1), encoded by ERG12.
- ATP + CDP + 1.3323e-07 prot_G0VJE4 => ADP + CTP in the cytoplasm. nucleoside diphosphate kinase (No1), encoded by YNK1.
- (R)-mevalonate + GTP + 1.2684e-05 prot_G0VC91 => (R)-5-phosphomevalonic acid + GDP + H+ in the cytoplasm. mevalonate kinase (gtp) (No1), encoded by ERG12.
- (R)-mevalonate + UTP + 1.2684e-05 prot_G0VC91 => (R)-5-phosphomevalonic acid + H+ + UDP in the cytoplasm. mevalonate kinase (UTP) (No1), encoded by ERG12.
- H2O + indol-3-ylacetaldehyde + NADP(+) => 2 H+ + indole-3-acetate + NADPH in the cytoplasm. aldehyde dehydrogenase (indole-3-acetaldehyde, NADP) (EC 1.2.1.4), encoded by ALD6.
- NADP(+) + zymosterol intermediate 1c => CO2 + H+ + NADPH + zymosterol intermediate 2 in the cytoplasm. C-3 sterol dehydrogenase (EC 1.1.1.170), encoded by ERG26.
- H+ + NADPH + zymosterol intermediate 2 => NADP(+) + zymosterol in the cytoplasm. C-3 sterol keto reductase (zymosterol) (EC 1.1.1.270), encoded by ERG27.
- isocitrate + NADP(+) => 2-oxoglutarate + CO2 + NADPH in the cytoplasm. isocitrate dehydrogenase (NADP) (EC 1.1.1.42), encoded by IDP2.
- 2-oxoglutarate + H+ + L-glutamine + NADH => 2 L-glutamate + NAD in the cytoplasm. glutamate synthase (NADH2) (EC 1.4.1.14), encoded by GLT1.
- ATP + L-glutamate => ADP + L-gamma-glutamyl phosphate in the cytoplasm. glutamate 5-kinase (EC 2.7.2.11), encoded by PRO1.
- H+ + L-gamma-glutamyl phosphate + NADPH => L-glutamic 5-semialdehyde + NADP(+) + phosphate in the cytoplasm. glutamate-5-semialdehyde dehydrogenase (EC 1.2.1.41), encoded by PRO2.
- D-glucose 6-phosphate + NADP(+) + 4.8648e-07 prot_G0VJI9 => 6-O-phosphono-D-glucono-1,5-lactone + H+ + NADPH in the cytoplasm. glucose 6-phosphate dehydrogenase (No1), encoded by NCAS0H03590.
- 6-O-phosphono-D-glucono-1,5-lactone + H2O => 6-phospho-D-gluconate + H+ in the cytoplasm. 6-phosphogluconolactonase (EC 3.1.1.31), encoded by SOL4 or SOL3.
- 6-phospho-D-gluconate + NADP(+) + 3.8052e-06 prot_G0VGR6 => CO2 + D-ribulose 5-phosphate + NADPH in the cytoplasm. phosphogluconate dehydrogenase (No1), encoded by GND2.
- D-ribulose 5-phosphate => ribose-5-phosphate in the cytoplasm. ribose-5-phosphate isomerase (EC 5.3.1.6), encoded by RKI1.
- ATP + ribose-5-phosphate => AMP + H+ + PRPP in the cytoplasm. phosphoribosylpyrophosphate synthetase (EC 2.7.6.1), encoded by (PRS1 and PRS2) or (PRS1 and PRS3) or (PRS1 and PRS4) or (PRS2 and PRS5) or (PRS4 and PRS5).
- H2O + L-glutamine + PRPP + 0.0023148 prot_G0VE34 => 5-phosphoribosylamine + diphosphate + L-glutamate in the cytoplasm. phosphoribosylpyrophosphate amidotransferase (No1), encoded by ADE4.
- 5-phosphoribosylamine + ATP + L-glycine => 5-phospho-ribosyl-glycineamide + ADP + H+ + phosphate in the cytoplasm. phosphoribosylglycinamidine synthetase (EC 6.3.3.1, 6.3.4.13), encoded by ADE5,7.
- 10-formyl-THF + 5-phospho-ribosyl-glycineamide => 5'-phosphoribosyl-N-formylglycineamide + H+ + THF in the cytoplasm. glycinamide ribotide transformylase (EC 2.1.2.2), encoded by ADE8.
- 5'-phosphoribosyl-N-formylglycineamide + ATP + H2O + L-glutamine => 5'-phosphoribosyl-N-formylglycineamidine + ADP + H+ + L-glutamate + phosphate in the cytoplasm. 5'-phosphoribosylformyl glycinamidine synthetase (EC 6.3.5.3), encoded by ADE6.
- 5'-phosphoribosyl-N-formylglycineamidine + ATP => 5'-phosphoribosyl-5-aminoimidazole + ADP + 2 H+ + phosphate in the cytoplasm. phopshoribosylaminoimidazole synthetase (EC 6.3.3.1, 6.3.4.13), encoded by ADE5,7.
- 3-(imidazol-4-yl)-2-oxopropyl dihydrogen phosphate + L-glutamate => 2-oxoglutarate + L-histidinol phosphate in the cytoplasm. histidinol-phosphate transaminase (EC 2.6.1.9), encoded by HIS5.
- 2-oxoglutarate + L-isoleucine => (S)-3-methyl-2-oxopentanoate + L-glutamate in the cytoplasm. isoleucine transaminase (EC 2.6.1.42), encoded by BAT2.
- (S)-3-methyl-2-oxopentanoate + H+ => 2-methylbutanal + CO2 in the cytoplasm. 3-methyl-2-oxopentanoate decarboxylase (EC 4.1.1.-, 4.1.1.1, 4.1.1.43, 4.1.1.74), encoded by Naumovozyma_castellii@Seq_4084 or THI3 or PDC6 or PDC1 or PDC5.
- 2-methylbutanal + H+ + NADPH => 2-methylbutanol + NADP(+) in the cytoplasm. aldehyde dehydrogenase (2-methylbutanol, NADP) (EC 1.1.1.-, 1.1.1.2), encoded by NCAS0C03020 or YPR1 or ADH6.
- NADP(+) + prephenate + 1.0562e-05 prot_G0VBE1 => 3-(4-hydroxyphenyl)pyruvate + CO2 + NADPH in the cytoplasm. prephenate dehydrogenase (NADP) (No1), encoded by TYR1.
- 3-(4-hydroxyphenyl)pyruvate + L-glutamate => 2-oxoglutarate + L-tyrosine in the cytoplasm. tyrosine transaminase (EC 2.6.1.39, 2.6.1.57), encoded by ARO8.
- 2-oxoglutarate + L-leucine => 4-methyl-2-oxopentanoate + L-glutamate in the cytoplasm. leucine transaminase (EC 2.6.1.42), encoded by BAT2.
- 4-methyl-2-oxopentanoate + L-glutamate => 2-oxoglutarate + L-leucine in the cytoplasm. leucine transaminase (reversible) (EC 2.6.1.42), encoded by BAT2.
- 2-oxoglutarate + L-phenylalanine => keto-phenylpyruvate + L-glutamate in the cytoplasm. phenylalanine transaminase (EC 2.6.1.39, 2.6.1.57), encoded by ARO8.
- keto-phenylpyruvate + L-tryptophan => indole-3-pyruvate + L-phenylalanine in the cytoplasm. tryptophan transaminase (EC 2.6.1.57, 2.6.1.7), encoded by ARO9.
- H+ + indole-3-pyruvate => CO2 + indol-3-ylacetaldehyde in the cytoplasm. indole-3-pyruvate decarboxylase (EC 4.1.1.-, 4.1.1.1, 4.1.1.43, 4.1.1.74), encoded by Naumovozyma_castellii@Seq_4084 or PDC6 or PDC1 or PDC5.
- H+ + indol-3-ylacetaldehyde + NADH + 8.0515e-06 prot_G0V924 => NAD + tryptophol in the cytoplasm. aldehyde dehydrogenase (tryptophol, NAD) (No1), encoded by SFA1.
- L-phenylalanine + pyruvate => keto-phenylpyruvate + L-alanine in the cytoplasm. phenylalanine transaminase (EC 2.6.1.57, 2.6.1.7), encoded by ARO9.
- keto-phenylpyruvate + L-glutamate => 2-oxoglutarate + L-phenylalanine in the cytoplasm. phenylalanine transaminase (reversible) (EC 2.6.1.39, 2.6.1.57), encoded by ARO8.
- 2-oxoglutarate + L-tryptophan => indole-3-pyruvate + L-glutamate in the cytoplasm. tryptophan transaminase (EC 2.6.1.39, 2.6.1.57), encoded by ARO8.
- H+ + L-allysine + L-glutamate + NADPH => H2O + L-saccharopine + NADP(+) in the cytoplasm. saccharopine dehydrogenase (NADP, L-glutamate forming) (EC 1.5.1.10), encoded by LYS9.
- H2O + L-saccharopine + NAD + 1.4775e-05 prot_G0V7H5 => 2-oxoglutarate + H+ + L-lysine + NADH in the cytoplasm. saccharopine dehydrogenase (NAD, L-lysine forming) (No1), encoded by LYS1.
- 2-oxoglutarate + L-valine => 3-methyl-2-oxobutanoate + L-glutamate in the cytoplasm. valine transaminase (EC 2.6.1.42), encoded by BAT2.
- 3-methyl-2-oxobutanoate + H+ => CO2 + isobutyraldehyde in the cytoplasm. 3-methyl-2-oxobutanoate decarboxylase (EC 4.1.1.-, 4.1.1.1, 4.1.1.43, 4.1.1.74), encoded by Naumovozyma_castellii@Seq_4084 or PDC6 or PDC1 or PDC5.
- H+ + isobutyraldehyde + NADPH => isobutanol + NADP(+) in the cytoplasm. aldehyde dehydrogenase (isobutyl alcohol, NADP) (EC 1.1.1.2), encoded by NCAS0C03020 or ADH6.
- H+ + isobutyraldehyde + NADH + 8.0515e-06 prot_G0V924 => isobutanol + NAD in the cytoplasm. aldehyde dehydrogenase (isobutyl alcohol, NAD) (No1), encoded by SFA1.
- 3-methyl-2-oxobutanoate + L-glutamate => 2-oxoglutarate + L-valine in the cytoplasm. valine transaminase (reversible) (EC 2.6.1.42), encoded by BAT2.
- 2-oxoglutarate + CO2 + NADPH => isocitrate + NADP(+) in the cytoplasm. isocitrate dehydrogenase (NADP) (reversible) (EC 1.1.1.42), encoded by IDP2.
- isocitrate => cis-aconitate + H2O in the cytoplasm. cis-aconitate(3-) to isocitrate (reversible) (EC 4.2.1.3), encoded by ACO1.
- cis-aconitate + H2O => isocitrate in the cytoplasm. cis-aconitate(3-) to isocitrate (EC 4.2.1.3), encoded by ACO1.
- cis-aconitate + H2O => citrate in the cytoplasm. citrate to cis-aconitate(3-), cytoplasmic (reversible) (EC 4.2.1.3), encoded by ACO1.
- citrate => cis-aconitate + H2O in the cytoplasm. citrate to cis-aconitate(3-), cytoplasmic (EC 4.2.1.3), encoded by ACO1.
- 2-oxoglutarate + L-tyrosine => 3-(4-hydroxyphenyl)pyruvate + L-glutamate in the cytoplasm. tyrosine transaminase (reversible) (EC 2.6.1.39, 2.6.1.57), encoded by ARO8.
- 3-(4-hydroxyphenyl)pyruvate + L-alanine => L-tyrosine + pyruvate in the cytoplasm. tyrosine transaminase (EC 2.6.1.57, 2.6.1.7), encoded by ARO9.
- L-tyrosine + pyruvate => 3-(4-hydroxyphenyl)pyruvate + L-alanine in the cytoplasm. tyrosine transaminase (reversible) (EC 2.6.1.57, 2.6.1.7), encoded by ARO9.
- glyoxylate + L-alanine => L-glycine + pyruvate in the cytoplasm. alanine glyoxylate aminotransferase (EC 2.6.1.44), encoded by AGX1.
- 5,10-methylenetetrahydrofolate + H2O + L-glycine => L-serine + THF in the cytoplasm. glycine hydroxymethyltransferase (reversible) (EC 2.1.2.1), encoded by SHM2.
- L-serine + THF => 5,10-methylenetetrahydrofolate + H2O + L-glycine in the cytoplasm. glycine hydroxymethyltransferase (EC 2.1.2.1), encoded by SHM2.
- L-serine => ammonium + pyruvate in the cytoplasm. L-serine deaminase (EC 4.3.1.17, 4.3.1.19), encoded by NCAS0A15330.
- H+ + pyruvate => acetaldehyde + CO2 in the cytoplasm. pyruvate decarboxylase (EC 4.1.1.-, 4.1.1.1, 4.1.1.43, 4.1.1.74), encoded by Naumovozyma_castellii@Seq_4084 or PDC6 or PDC1 or PDC5.
- 2 acetaldehyde => (R)-acetoin in the cytoplasm. acetaldehyde condensation (EC 4.1.1.-, 4.1.1.1, 4.1.1.43, 4.1.1.74), encoded by Naumovozyma_castellii@Seq_4084 or PDC6 or PDC1 or PDC5.
- acetaldehyde + H+ + pyruvate => (R)-acetoin + CO2 in the cytoplasm. pyruvate decarboxylase (acetoin-forming) (EC 4.1.1.-, 4.1.1.1, 4.1.1.43, 4.1.1.74), encoded by Naumovozyma_castellii@Seq_4084 or PDC6 or PDC1 or PDC5.
- acetaldehyde + H+ + NADH => ethanol + NAD in the cytoplasm. alcohol dehydrogenase, (acetaldehyde to ethanol) (EC 1.1.1.1), encoded by ADH5 or ADH1.
- ethanol + NAD => acetaldehyde + H+ + NADH in the cytoplasm. alcohol dehydrogenase (ethanol to acetaldehyde) (EC 1.1.1.1), encoded by ADH2.
- 1-C-(indol-3-yl)glycerol 3-phosphate + L-serine + 0.012456 prot_G0VDI0 => glyceraldehyde 3-phosphate + H2O + L-tryptophan in the cytoplasm. tryptophan synthase (indoleglycerol phosphate) (No1), encoded by TRP5.
- glyceraldehyde 3-phosphate + NAD + phosphate => 1,3-bisphospho-D-glycerate + H+ + NADH in the cytoplasm. glyceraldehyde-3-phosphate dehydrogenase (EC 1.2.1.12), encoded by TDH3 or TDH1 or NCAS0F04110.
- 1,3-bisphospho-D-glycerate + H+ + NADH => glyceraldehyde 3-phosphate + NAD + phosphate in the cytoplasm. glyceraldehyde-3-phosphate dehydrogenase (reversible) (EC 1.2.1.12), encoded by TDH3 or TDH1 or NCAS0F04110.
- glyceraldehyde 3-phosphate + sedoheptulose 7-phosphate + 1.213e-05 prot_G0VKQ5 => D-erythrose 4-phosphate + D-fructose 6-phosphate in the cytoplasm. transaldolase (No1), encoded by TAL1.
- D-erythrose 4-phosphate + H2O + phosphoenolpyruvate => pmet_r_0042 in the cytoplasm. 3-deoxy-D-arabino-heptulosonate 7-phosphate synthetase (arm), encoded by ARO4 or ARO3.
- 2.3742e-05 prot_G0VIU8 + pmet_r_0042 => 7-phospho-2-dehydro-3-deoxy-D-arabino-heptonic acid + phosphate in the cytoplasm. 3-deoxy-D-arabino-heptulosonate 7-phosphate synthetase (No1), encoded by ARO4.
- 7-phospho-2-dehydro-3-deoxy-D-arabino-heptonic acid + 8.2672e-06 prot_G0VBX7 => 3-dehydroquinate + phosphate in the cytoplasm. 3-dehydroquinate synthase (No1), encoded by ARO1.
- 3-dehydroquinate + 8.2672e-06 prot_G0VBX7 => 3-dehydroshikimate + H2O in the cytoplasm. 3-dehydroquinate dehydratase (No1), encoded by ARO1.
- 3-dehydroshikimate + H+ + NADPH + 8.2672e-06 prot_G0VBX7 => NADP(+) + shikimate in the cytoplasm. shikimate dehydrogenase (No1), encoded by ARO1.
- ATP + shikimate + 8.2672e-06 prot_G0VBX7 => 3-phosphoshikimic acid + ADP + H+ in the cytoplasm. shikimate kinase (No1), encoded by ARO1.
- 3-phosphoshikimic acid + phosphoenolpyruvate + 8.2672e-06 prot_G0VBX7 => 5-O-(1-carboxyvinyl)-3-phosphoshikimic acid + phosphate in the cytoplasm. 3-phosphoshikimate 1-carboxyvinyltransferase (No1), encoded by ARO1.
- 5-O-(1-carboxyvinyl)-3-phosphoshikimic acid + 0.00031928 prot_G0VEW0 => chorismate + phosphate in the cytoplasm. chorismate synthase (No1), encoded by ARO2.
- chorismate + L-glutamine => anthranilate + H+ + L-glutamate + pyruvate in the cytoplasm. anthranilate synthase (EC 4.1.3.27), encoded by TRP2 and TRP3.
- (S)-3-methyl-2-oxopentanoate + L-glutamate => 2-oxoglutarate + L-isoleucine in the cytoplasm. isoleucine transaminase (reversible) (EC 2.6.1.42), encoded by BAT2.
- 2-oxoglutarate + L-aspartate => pmet_r_0216 in the cytoplasm. aspartate transaminase (arm), encoded by AAT2 or AAT1.
- pmet_r_0216 + 8.6266e-07 prot_G0V683 => L-glutamate + oxaloacetate in the cytoplasm. aspartate transaminase (No1), encoded by AAT2.
- 2-oxoadipic acid + L-glutamate => pmet_r_0018 in the cytoplasm. 2-aminoadipate transaminase (arm), encoded by YER152C or ARO8 or BNA3.
- pmet_r_0018 + 8.25e-06 prot_G0V651 => 2-oxoglutarate + L-2-aminoadipate in the cytoplasm. 2-aminoadipate transaminase (No1), encoded by YER152C.
- 2-oxoglutarate + erythro-4-hydroxy-L-glutamic acid + 8.6266e-07 prot_G0V683 => 4-hydroxy-2-oxoglutarate + L-glutamate in the cytoplasm. L-erythro-4-hydroxyglutamate:2-oxoglutarate aminotransferase (No1), encoded by AAT2.
- 3-phospho-hydroxypyruvate + L-glutamate + 1.225e-05 prot_G0VGA6 => 2-oxoglutarate + 3-phospho-serine in the cytoplasm. phosphoserine transaminase (No1), encoded by SER1.
- 2-oxoglutarate + ornithine + 6.4599e-05 prot_G0VKY5 => L-glutamate + L-glutamic 5-semialdehyde in the cytoplasm. ornithine transaminase (No1), encoded by CAR2.
- L-glutamate + oxaloacetate => pmet_r_0216_REV in the cytoplasm. aspartate transaminase (reversible) (arm), encoded by AAT2 or AAT1.
- 4.8393e-07 prot_G0V683 + pmet_r_0216_REV => 2-oxoglutarate + L-aspartate in the cytoplasm. aspartate transaminase (reversible) (No1), encoded by AAT2.
- 2-oxoglutarate + L-2-aminoadipate => pmet_r_0018_REV in the cytoplasm. 2-aminoadipate transaminase (reversible) (arm), encoded by YER152C or ARO8 or BNA3.
- 8.25e-06 prot_G0V651 + pmet_r_0018_REV => 2-oxoadipic acid + L-glutamate in the cytoplasm. 2-aminoadipate transaminase (reversible) (No1), encoded by YER152C.
- 8.25e-06 prot_G0VF72 + pmet_r_0018_REV => 2-oxoadipic acid + L-glutamate in the cytoplasm. 2-aminoadipate transaminase (reversible) (No2), encoded by ARO8.
- 8.25e-06 prot_G0V7N2 + pmet_r_0018_REV => 2-oxoadipic acid + L-glutamate in the cytoplasm. 2-aminoadipate transaminase (reversible) (No3), encoded by BNA3.
- ATP + L-aspartate + phosphoribosyl-carboxy-aminoimidazole => 5'-phosphoribosyl-4-(N-succinocarboxamide)-5-aminoimidazole + ADP + H+ + phosphate in the cytoplasm. phosphoribosyl amino imidazolesuccinocarbozamide synthetase (EC 6.3.2.6), encoded by ADE1.
- 5'-phosphoribosyl-4-(N-succinocarboxamide)-5-aminoimidazole + 0.00015964 prot_G0VKR1 => AICAR + fumarate in the cytoplasm. adenylosuccinate lyase (AICAR) (No1), encoded by ADE13.
- 10-formyl-THF + AICAR => phosphoribosyl-formamido-carboxamide + THF in the cytoplasm. phosphoribosylaminoimidazolecarboxamide formyltransferase (EC 2.1.2.3, 3.5.4.10), encoded by ADE16 or NCAS0F01880.
- phosphoribosyl-formamido-carboxamide => H2O + IMP in the cytoplasm. inosine monophosphate cyclohydrolase (EC 2.1.2.3, 3.5.4.10), encoded by ADE16 or NCAS0F01880.
- H2O + IMP => phosphoribosyl-formamido-carboxamide in the cytoplasm. inosine monophosphate cyclohydrolase (reversible) (EC 2.1.2.3, 3.5.4.10), encoded by ADE16 or NCAS0F01880.
- phosphoribosyl-formamido-carboxamide + THF => 10-formyl-THF + AICAR in the cytoplasm. phosphoribosylaminoimidazolecarboxamide formyltransferase (reversible) (EC 2.1.2.3, 3.5.4.10), encoded by ADE16 or NCAS0F01880.
- fumarate + H2O => (S)-malate in the cytoplasm. fumarase, cytoplasmic (EC 4.2.1.2), encoded by FUM1.
- (S)-malate => fumarate + H2O in the cytoplasm. fumarase, cytoplasmic (reversible) (EC 4.2.1.2), encoded by FUM1.
- fumarate + L-arginine => (N(omega)-L-arginino)succinic acid in the cytoplasm. argininosuccinate lyase (reversible) (EC 4.3.2.1), encoded by ARG4.
- (N(omega)-L-arginino)succinic acid => fumarate + L-arginine in the cytoplasm. argininosuccinate lyase (EC 4.3.2.1), encoded by ARG4.
- AMP + fumarate + 0.00015964 prot_G0VKR1 => adenylo-succinate in the cytoplasm. adenylosuccinate lyase (reversible) (No1), encoded by ADE13.
- adenylo-succinate + 0.00015964 prot_G0VKR1 => AMP + fumarate in the cytoplasm. adenylosuccinate lyase (No1), encoded by ADE13.
- H2O + L-arginine + 5.1728e-07 prot_G0VCG1 => ornithine + urea in the cytoplasm. arginase (No1), encoded by CAR1.
- carbamoyl phosphate + ornithine => H+ + L-citrulline + phosphate in the cytoplasm. ornithine carbamoyltransferase (EC 2.1.3.3), encoded by ARG3.
- ATP + L-aspartate + L-citrulline + 0.0003575 prot_G0VCZ3 => (N(omega)-L-arginino)succinic acid + AMP + diphosphate + H+ in the cytoplasm. argininosuccinate synthase (No1), encoded by NCAS0C03640.
- (N(omega)-L-arginino)succinic acid + AMP + diphosphate + H+ + 0.0003575 prot_G0VCZ3 => ATP + L-aspartate + L-citrulline in the cytoplasm. argininosuccinate synthase (reversible) (No1), encoded by NCAS0C03640.
- ATP + L-aspartate + 1.2237e-06 prot_G0VFW2 => 4-phospho-L-aspartate + ADP in the cytoplasm. aspartate kinase (No1), encoded by HOM3.
- 4-phospho-L-aspartate + H+ + NADPH => L-aspartate 4-semialdehyde + NADP(+) + phosphate in the cytoplasm. aspartate-semialdehyde dehydrogenase (EC 1.2.1.11), encoded by HOM2.
- H+ + L-aspartate 4-semialdehyde + NADH + 1.2302e-05 prot_G0V6U9 => L-homoserine + NAD in the cytoplasm. homoserine dehydrogenase (NADH) (No1), encoded by HOM6.
- H+ + L-aspartate 4-semialdehyde + NADPH + 1.2302e-05 prot_G0V6U9 => L-homoserine + NADP(+) in the cytoplasm. homoserine dehydrogenase (NADP) (No1), encoded by HOM6.
- H+ + ornithine => CO2 + putrescine in the cytoplasm. ornithine decarboxylase (EC 4.1.1.17), encoded by SPE1.
- (S)-malate + NAD + 1.5432e-05 prot_G0VD84 => H+ + NADH + oxaloacetate in the cytoplasm. malate dehydrogenase, cytoplasmic (No1), encoded by MDH2.
- ATP + oxaloacetate => ADP + CO2 + phosphoenolpyruvate in the cytoplasm. phosphoenolpyruvate carboxykinase (EC 4.1.1.49), encoded by PCK1.
- H2O + phosphoenolpyruvate => 2-phospho-D-glyceric acid in the cytoplasm. enolase (reversible) (EC 4.2.1.11), encoded by NCAS0C05630 or ENO1 or ENO2 or ERR3 or ERR1.
- 2-phospho-D-glyceric acid => H2O + phosphoenolpyruvate in the cytoplasm. enolase (EC 4.2.1.11), encoded by NCAS0C05630 or ENO1 or ENO2 or ERR3 or ERR1.
- ADP + H+ + phosphoenolpyruvate + 1.1973e-06 prot_Q875Z9 => ATP + pyruvate in the cytoplasm. pyruvate kinase (No1), encoded by PYK2.
- 2-phospho-D-glyceric acid => pmet_r_0893_REV in the cytoplasm. phosphoglycerate mutase (reversible) (arm), encoded by YOR283W or GPM1.
- 5.2411e-07 prot_G0VB23 + pmet_r_0893_REV => 3-phosphonato-D-glycerate(3-) in the cytoplasm. phosphoglycerate mutase (reversible) (No1), encoded by YOR283W.
- 3-phosphonato-D-glycerate(3-) + NAD + 2.3304e-08 prot_G0VFZ9 => 3-phospho-hydroxypyruvate + H+ + NADH in the cytoplasm. phosphoglycerate dehydrogenase (No1), encoded by SER33.
- 3-phosphonato-D-glycerate(3-) => pmet_r_0893 in the cytoplasm. phosphoglycerate mutase (arm), encoded by YOR283W or GPM1.
- pmet_r_0893 + 5.2411e-07 prot_G0VB23 => 2-phospho-D-glyceric acid in the cytoplasm. phosphoglycerate mutase (No1), encoded by YOR283W.
- 5.2411e-07 prot_G0VGV0 + pmet_r_0893 => 2-phospho-D-glyceric acid in the cytoplasm. phosphoglycerate mutase (No2), encoded by GPM1.
- 3-phosphonato-D-glycerate(3-) + ATP + 7.8468e-07 prot_G0VIH0 => 1,3-bisphospho-D-glycerate + ADP in the cytoplasm. phosphoglycerate kinase (reversible) (No1), encoded by NCAS0G03180.
- 1,3-bisphospho-D-glycerate + 5.2411e-07 prot_G0VGV0 => 2,3-bisphospho-D-glyceric acid + H+ in the cytoplasm. diphosphoglyceromutase (No1), encoded by GPM1.
- 2,3-bisphospho-D-glyceric acid + H+ + 5.2411e-07 prot_G0VGV0 => 1,3-bisphospho-D-glycerate in the cytoplasm. diphosphoglyceromutase (reversible) (No1), encoded by GPM1.
- 1,3-bisphospho-D-glycerate + ADP + 2.8842e-07 prot_G0VIH0 => 3-phosphonato-D-glycerate(3-) + ATP in the cytoplasm. phosphoglycerate kinase (No1), encoded by NCAS0G03180.
- 5.2411e-07 prot_G0VGV0 + pmet_r_0893_REV => 3-phosphonato-D-glycerate(3-) in the cytoplasm. phosphoglycerate mutase (reversible) (No2), encoded by GPM1.
- H+ + NADH + oxaloacetate + 6.101e-08 prot_G0VD84 => (S)-malate + NAD in the cytoplasm. malate dehydrogenase, cytoplasmic (reversible) (No1), encoded by MDH2.
- 4.8393e-07 prot_G0V6N5 + pmet_r_0216_REV => 2-oxoglutarate + L-aspartate in the cytoplasm. aspartate transaminase (reversible) (No2), encoded by AAT1.
- 3-phospho-serine + H2O => L-serine + phosphate in the cytoplasm. phosphoserine phosphatase (L-serine) (EC 3.1.3.3), encoded by SER2.
- ATP + H+ + L-2-aminoadipate + NADPH => AMP + diphosphate + L-allysine + NADP(+) in the cytoplasm. L-aminoadipate-semialdehyde dehydrogenase (NADPH) (EC 1.2.1.31, 1.2.1.95, 2.7.8.7), encoded by LYS2 and LYS5.
- pmet_r_0018 + 8.25e-06 prot_G0VF72 => 2-oxoglutarate + L-2-aminoadipate in the cytoplasm. 2-aminoadipate transaminase (No2), encoded by ARO8.
- pmet_r_0018 + 8.25e-06 prot_G0V7N2 => 2-oxoglutarate + L-2-aminoadipate in the cytoplasm. 2-aminoadipate transaminase (No3), encoded by BNA3.
- pmet_r_0216 + 8.6266e-07 prot_G0V6N5 => L-glutamate + oxaloacetate in the cytoplasm. aspartate transaminase (No2), encoded by AAT1.
- chorismate + 7.6947e-07 prot_G0V867 => prephenate in the cytoplasm. chorismate mutase (No1), encoded by ARO7.
- H+ + prephenate => CO2 + H2O + keto-phenylpyruvate in the cytoplasm. prephenate dehydratase (EC 4.2.1.51), encoded by PHA2.
- keto-phenylpyruvate + L-alanine => L-phenylalanine + pyruvate in the cytoplasm. phenylalanine transaminase (reversible) (EC 2.6.1.57, 2.6.1.7), encoded by ARO9.
- 2.3742e-05 prot_G0V816 + pmet_r_0042 => 7-phospho-2-dehydro-3-deoxy-D-arabino-heptonic acid + phosphate in the cytoplasm. 3-deoxy-D-arabino-heptulosonate 7-phosphate synthetase (No2), encoded by ARO3.
- D-erythrose 4-phosphate + D-xylulose 5-phosphate + 2.851e-06 prot_G0VJU0 => D-fructose 6-phosphate + glyceraldehyde 3-phosphate in the cytoplasm. transketolase 2 (No1), encoded by TKL2.
- D-fructose 6-phosphate + L-glutamine => alpha-D-glucosamine 6-phosphate + L-glutamate in the cytoplasm. glutamine-fructose-6-phosphate transaminase (EC 2.6.1.16), encoded by GFA1.
- alpha-D-glucosamine 6-phosphate + 9.4482e-05 prot_G0VG84 => alpha-D-glucosamine 1-phosphate in the cytoplasm. phosphoglucosamine mutase (reversible) (No1), encoded by PCM1.
- alpha-D-glucosamine 1-phosphate + 9.4482e-05 prot_G0VG84 => alpha-D-glucosamine 6-phosphate in the cytoplasm. phosphoglucosamine mutase (No1), encoded by PCM1.
- ATP + D-fructose 6-phosphate + 7.7809e-07 prot_G0VGB3 => ADP + D-fructose 1,6-bisphosphate + H+ in the cytoplasm. phosphofructokinase (No1), encoded by PFK1.
- D-fructose 1,6-bisphosphate + H2O => D-fructose 6-phosphate + phosphate in the cytoplasm. fructose-bisphosphatase (EC 3.1.3.11), encoded by FBP1.
- D-fructose 6-phosphate + 4.2735e-07 prot_G0VBH6 => D-glucose 6-phosphate in the cytoplasm. glucose-6-phosphate isomerase (reversible) (No1), encoded by PGI1.
- D-glucose 6-phosphate => 1D-myo-inositol 1-phosphate in the cytoplasm. myo-inositol-1-phosphate synthase (EC 5.5.1.4), encoded by INO1.
- D-glucose 6-phosphate => D-glucose 1-phosphate in the cytoplasm. phosphoglucomutase (EC 5.4.2.2), encoded by PGM2 or PGM1.
- D-glucose 1-phosphate => D-glucose 6-phosphate in the cytoplasm. phosphoglucomutase (reversible) (EC 5.4.2.2), encoded by PGM2 or PGM1.
- D-glucose 6-phosphate + 2.7778e-07 prot_G0VBH6 => D-fructose 6-phosphate in the cytoplasm. glucose-6-phosphate isomerase (No1), encoded by PGI1.
- D-fructose 6-phosphate + 1.9701e-06 prot_G0V782 => D-mannose 6-phosphate in the cytoplasm. mannose-6-phosphate isomerase (reversible) (No1), encoded by PMI40.
- D-mannose 6-phosphate + 1.3889e-05 prot_G0V782 => D-fructose 6-phosphate in the cytoplasm. mannose-6-phosphate isomerase (No1), encoded by PMI40.
- D-erythrose 4-phosphate + D-fructose 6-phosphate + 1.213e-05 prot_G0VKQ5 => glyceraldehyde 3-phosphate + sedoheptulose 7-phosphate in the cytoplasm. transaldolase (reversible) (No1), encoded by TAL1.
- dihydroxyacetone phosphate + glyceraldehyde 3-phosphate + 0.13889 prot_G0VJC3 => D-fructose 1,6-bisphosphate in the cytoplasm. fructose-bisphosphate aldolase (reversible) (No1), encoded by FBA1.
- D-fructose 1,6-bisphosphate + 4.3066e-06 prot_G0VJC3 => dihydroxyacetone phosphate + glyceraldehyde 3-phosphate in the cytoplasm. fructose-bisphosphate aldolase (No1), encoded by FBA1.
- dihydroxyacetone phosphate + 5.5556e-07 prot_G0V834 => glyceraldehyde 3-phosphate in the cytoplasm. triose-phosphate isomerase (No1), encoded by TPI1.
- glyceraldehyde 3-phosphate + sedoheptulose 7-phosphate + 2.851e-06 prot_G0VJU0 => D-xylulose 5-phosphate + ribose-5-phosphate in the cytoplasm. transketolase 1 (reversible) (No1), encoded by TKL2.
- D-xylulose 5-phosphate + ribose-5-phosphate + 2.851e-06 prot_G0VJU0 => glyceraldehyde 3-phosphate + sedoheptulose 7-phosphate in the cytoplasm. transketolase 1 (No1), encoded by TKL2.
- D-fructose 6-phosphate + glyceraldehyde 3-phosphate + 2.851e-06 prot_G0VJU0 => D-erythrose 4-phosphate + D-xylulose 5-phosphate in the cytoplasm. transketolase 2 (reversible) (No1), encoded by TKL2.
- D-erythrose 4-phosphate + dihydroxyacetone phosphate + 0.13889 prot_G0VJC3 => sedoheptulose 1,7-bisphosphate in the cytoplasm. sedoheptulose 1,7-bisphosphate D-glyceraldehyde-3-phosphate-lyase (reversible) (No1), encoded by FBA1.
- sedoheptulose 1,7-bisphosphate => phosphate + sedoheptulose 7-phosphate in the cytoplasm. sedoheptulose bisphosphatase (EC 3.1.3.37), encoded by SHB17.
- ATP + sedoheptulose 7-phosphate + 7.7809e-07 prot_G0VGB3 => ADP + H+ + sedoheptulose 1,7-bisphosphate in the cytoplasm. phosphofructokinase (s7p) (No1), encoded by PFK1.
- sedoheptulose 1,7-bisphosphate + 0.092593 prot_G0VJC3 => D-erythrose 4-phosphate + dihydroxyacetone phosphate in the cytoplasm. sedoheptulose 1,7-bisphosphate D-glyceraldehyde-3-phosphate-lyase (No1), encoded by FBA1.
- D-glyceraldehyde + dihydroxyacetone phosphate + 0.13889 prot_G0VJC3 => D-fructose 1-phosphate in the cytoplasm. D-fructose 1-phosphate D-glyceraldehyde-3-phosphate-lyase (reversible) (No1), encoded by FBA1.
- D-fructose 1-phosphate + 4.5687e-05 prot_G0VJC3 => D-glyceraldehyde + dihydroxyacetone phosphate in the cytoplasm. D-fructose 1-phosphate D-glyceraldehyde-3-phosphate-lyase (No1), encoded by FBA1.
- D-xylulose 5-phosphate + 2.1368e-07 prot_G0V7S8 => D-ribulose 5-phosphate in the cytoplasm. ribulose 5-phosphate 3-epimerase (reversible) (No1), encoded by RPE1.
- D-ribulose 5-phosphate + 2.1368e-07 prot_G0V7S8 => D-xylulose 5-phosphate in the cytoplasm. ribulose 5-phosphate 3-epimerase (No1), encoded by RPE1.
- glyceraldehyde 3-phosphate + 1.6633e-08 prot_G0V834 => dihydroxyacetone phosphate in the cytoplasm. triose-phosphate isomerase (reversible) (No1), encoded by TPI1.
- ribose-5-phosphate => alpha-D-ribose 1-phosphate(2-) in the cytoplasm. phosphopentomutase (reversible) (EC 5.4.2.2, 5.4.2.7), encoded by PGM1 or PGM2 or PRM15.
- alpha-D-ribose 1-phosphate(2-) => ribose-5-phosphate in the cytoplasm. phosphopentomutase (EC 5.4.2.2, 5.4.2.7), encoded by PGM1 or PGM2 or PRM15.
- ribose-5-phosphate => D-ribulose 5-phosphate in the cytoplasm. ribose-5-phosphate isomerase (reversible) (EC 5.3.1.6), encoded by RKI1.
- D-mannose 6-phosphate + 2.775e-05 prot_G0VFF5 => D-mannose 1-phosphate in the cytoplasm. phosphomannomutase (reversible) (No1), encoded by SEC53.
- D-mannose 1-phosphate + 6.3131e-05 prot_G0VFF5 => D-mannose 6-phosphate in the cytoplasm. phosphomannomutase (No1), encoded by SEC53.
- D-glucose 1-phosphate + H+ + UTP + 6.9444e-06 prot_G0V8L6 => diphosphate + UDP-D-glucose in the cytoplasm. UTP-glucose-1-phosphate uridylyltransferase (No1), encoded by NCAS0A12570.
- UDP-D-glucose => UDP-D-galactose in the cytoplasm. UDPglucose 4-epimerase (EC 5.1.3.2, 5.1.3.3), encoded by GAL10.
- UDP-D-galactose => UDP-D-glucose in the cytoplasm. UDPglucose 4-epimerase (reversible) (EC 5.1.3.2, 5.1.3.3), encoded by GAL10.
- diphosphate + UDP-D-glucose + 4.3745e-05 prot_G0V8L6 => D-glucose 1-phosphate + H+ + UTP in the cytoplasm. UTP-glucose-1-phosphate uridylyltransferase (reversible) (No1), encoded by NCAS0A12570.
- H+ + N-acetyl-alpha-D-glucosamine 1-phosphate + UTP => diphosphate + UDP-N-acetyl-alpha-D-glucosamine in the cytoplasm. UDP-N-acetylglucosamine diphosphorylase (EC 2.7.7.23), encoded by QRI1.
- diphosphate + UDP-N-acetyl-alpha-D-glucosamine => H+ + N-acetyl-alpha-D-glucosamine 1-phosphate + UTP in the cytoplasm. UDP-N-acetylglucosamine diphosphorylase (reversible) (EC 2.7.7.23), encoded by QRI1.
- N-acetyl-alpha-D-glucosamine 1-phosphate + 9.4482e-05 prot_G0VG84 => N-acetyl-D-glucosamine 6-phosphate in the cytoplasm. phosphoacetylglucosamine mutase (reversible) (No1), encoded by PCM1.
- N-acetyl-D-glucosamine 6-phosphate + 9.4482e-05 prot_G0VG84 => N-acetyl-alpha-D-glucosamine 1-phosphate in the cytoplasm. phosphoacetylglucosamine mutase (No1), encoded by PCM1.
- 2-methylbutanal + H+ + NADH + 8.0515e-06 prot_G0V924 => 2-methylbutanol + NAD in the cytoplasm. aldehyde dehydrogenase (2-methylbutanol, NAD) (No1), encoded by SFA1.
- S-adenosyl-L-methionine + zymosterol => fecosterol + H+ + S-adenosyl-L-homocysteine in the cytoplasm. S-adenosyl-methionine delta-24-sterol-c-methyltransferase (EC 2.1.1.41), encoded by ERG6.
- fecosterol => episterol in the cytoplasm. C-8 sterol isomerase (EC 5.-.-.-), encoded by ERG2.
- episterol + H+ + NADPH + oxygen => ergosta-5,7,24(28)-trien-3beta-ol + 2 H2O + NADP(+) in the cytoplasm. C-5 sterol desaturase (EC 1.14.19.20), encoded by ERG3.
- ergosta-5,7,24(28)-trien-3beta-ol + H+ + NADPH + oxygen => ergosta-5,7,22,24(28)-tetraen-3beta-ol + 2 H2O + NADP(+) in the cytoplasm. C-22 sterol desaturase (NADP) (EC 1.14.19.41), encoded by ERG5.
- 3-methylbutanal + H+ + NADH + 8.0515e-06 prot_G0V924 => isoamylol + NAD in the cytoplasm. aldehyde dehydrogenase (isoamyl alcohol, NAD) (No1), encoded by SFA1.